Pathway: Human immunodeficiency virus 1 infection - Herpailurus yagouaroundi (jaguarundi)
KEGG pathway pyu05170
Organism: Herpailurus yagouaroundi (jaguarundi) (Eukaryotes > Animals > Mammals > Carnivora)
Derived from the reference map by orthology, which does not show that the pathway is active here.
Class: Human Diseases > Infectious disease: viral

Human immunodeficiency virus type 1 (HIV-1) , the causative agent of AIDS (acquired immunodeficiency syndrome), is a lentivirus belonging to the Retroviridae family. The primary cell surface receptor for HIV-1, the CD4 protein, and the co-receptor for HIV-1, either CCR5 or CXCR4, are found on macrophages and T lymphocytes. At the earliest step, sequential binding of virus envelope (Env) glycoprotein gp120 to CD4 and the co-receptor CCR5 or CXCR4 facilitates HIV-1 entry and has the potential to trigger critical signaling that may favor viral replication. At advanced stages of the disease, HIV-1 infection results in dramatic induction of T-cell (CD4+ T and CD8+ T cell) apoptosis both in infected and uninfected bystander T cells, a hallmark of HIV-1 pathogenesis. On the contrary, macrophages are resistant to the cytopathic effect of HIV-1 and produce virus for longer periods of time.

Interactions and regulation (reference wiring, genes placed by orthology):
  FBXW11 group (FBXW11, BTRC, SKP1, CUL1, RBX1) inhibits CD4 by ubiquitination.
  CXCR4 activates GNAI2 group (GNAI2, GNAI3, GNAI1, GNAO1), GNA11/121013601 [GNAQ] and GNB1 group (GNB1, GNB2, GNB3, GNB4, GNB5, GNG2, GNG3, GNG4, GNG5, GNG7, GNG8, GNG10, GNG11, GNG14, GNG12, GNG13, GNGT1, GNGT2, 121035466 [GNG3]).
  CXCR4 indirectly activates TNF.
  GNAI2 group activates PIK3CD group (PIK3CD, PIK3CB, PIK3CA, PIK3R2, PIK3R1, PIK3R3).
  PIK3CD group activates PTK2 and HRAS/KRAS/NRAS.
  PIK3CD group activates Phosphatidylinositol-3,4,5-trisphosphate.
  Phosphatidylinositol-3,4,5-trisphosphate activates AKT2/AKT3/AKT1.
  AKT2/AKT3/AKT1 inhibits BAD by phosphorylation.
  AKT2/AKT3/AKT1 indirectly activates MTOR and NFKB1/RELA.
  MTOR activates RPS6KB2/RPS6KB1 by phosphorylation.
  NFKB1/RELA indirectly activates FOS/JUN.
  PTK2 activates PTK2B.
  PTK2B binds PXN and CRK/CRKL.
  HRAS/KRAS/NRAS activates RAF1.
  RAF1 activates MAP2K1/MAP2K2 by phosphorylation.
  MAP2K1/MAP2K2 activates MAPK3/MAPK1 by phosphorylation.
  GNA11/121013601 [GNAQ] activates PLCG1/PLCG2.
  PLCG1/PLCG2 activates D-myo-Inositol 1,4,5-trisphosphate and Diacylglycerol.
  Diacylglycerol indirectly activates PRKCA/PRKCB/PRKCG.
  D-myo-Inositol 1,4,5-trisphosphate activates ITPR1/ITPR2/ITPR3.
  TNF activates TNFRSF1B.
  TNFRSF1B indirectly inhibits BCL2L1.
  GNB1 group activates RAC1/RAC2/RAC3.
  RAC1/RAC2/RAC3 activates PAK1 group (PAK1, PAK2, PAK3, PAK4, PAK5, PAK6).
  PAK1 group activates LIMK1/LIMK2.
  LIMK1/LIMK2 activates CFL1 group (CFL1, CFL2, 121030664 [CFL], 121043652 [CFL]).
  Calcium cation activates CALM2 group (CALM2, CALM3, CALML6, CALM1, CALML4, 121014870 [CALM], 121014873 [CALM]) and PRKCA/PRKCB/PRKCG.
  CALM2 group binds PPP3CA group (PPP3CA, PPP3CB, PPP3CC, PPP3R1, PPP3R2).
  PPP3CA group activates NFATC1 group (NFATC1, NFATC2, NFATC3, NFATC4) by dephosphorylation.
  121026443 [TLR2]/121026463 [TLR2] activates MYD88.
  MYD88 activates the complex of IRAK1 + IRAK4.
  The complex of IRAK1 + IRAK4 activates TRAF6.
  TRAF6 activates the complex of MAP3K7 + TAB1 + TAB2.
  The complex of MAP3K7 + TAB1 + TAB2 activates CHUK/IKBKB/IKBKG.
  The complex of MAP3K7 + TAB1 + TAB2 indirectly activates MAPK3/MAPK1, MAPK11 group (MAPK11, MAPK14, MAPK13, MAPK12) and MAPK9/MAPK10/MAPK8.
  MAPK11 group activates FOS/JUN.
  FOS/JUN induces expression of TNF.
  TLR4 activates MYD88.
  NFKB1/RELA induces expression of 121034395 [IFNA]/121035166 [IFNA], 121034394 [IFNB] and TNF.
  CGAS activates Cyclic GMP-AMP.
  Cyclic GMP-AMP activates STING1.
  STING1 activates TBK1.
  TBK1 activates IRF3 by phosphorylation.
  IRF3 induces expression of 121034395 [IFNA]/121035166 [IFNA], 121034394 [IFNB], 121024809 [APOBEC3] group (121024809 [APOBEC3], 121026324 [APOBEC3], 121026344 [APOBEC3], 121040332 [APOBEC3]), SAMHD1 and BST2.
  TNF activates TNFRSF1A.
  TNFRSF1A activates the complex of RIPK1 + TRADD + TRAF5 and the complex of FADD + TRADD.
  The complex of FADD + TRADD activates CASP8.
  CASP8 activates CASP3 and BID.
  BID activates BAX and BAK1.
  BAK1 activates CYCS group (CYCS, 121030343 [CYC], 121034013 [CYC], 121034919 [CYC]).
  CYCS group activates CASP9.
  CASP9 activates CASP3.
  BAX activates CYCS group.
  The complex of RIPK1 + TRADD + TRAF5 + TRAF2 activates CHUK/IKBKB/IKBKG, MAP2K3/MAP2K6 and MAP2K7.
  MAP2K7 activates MAPK9/MAPK10/MAPK8 by phosphorylation.
  MAPK9/MAPK10/MAPK8 activates FOS/JUN.
  MAP2K3/MAP2K6 activates MAPK11 group by phosphorylation.
  FASLG activates FAS.
  FAS activates the complex of FADD + TRADD.
  BAD inhibits BCL2.
  BCL2 inhibits BAX and BAK1.
  The complex of CUL4B/CUL4A + DDB1 + DCAF1 indirectly activates ATM/ATR.
  ATM/ATR activates CHEK1 by phosphorylation.
  CHEK1 activates WEE1/WEE2 by phosphorylation.
  CHEK1 inhibits CDC25C by phosphorylation.
  CDC25C activates CDK1 by dephosphorylation.
  WEE1/WEE2 inhibits CDK1 by phosphorylation.
  CD3E group (CD3E, CD3G, CD3D, CD247, 121031448 [TRAV], 121028976 [TRBV]) indirectly inhibits FASLG.
  The complex of TAP1/TAP2 + TAPBP binds the complex of PDIA3 + CALR.
  The complex of PDIA3 + CALR binds 121016637 [MHC1] group (121016637 [MHC1], 121022363 [MHC1], 121023084 [MHC1], 121023085 [MHC1], 121023100 [MHC1], 121023114 [MHC1], 121023115 [MHC1], 121024246 [MHC1], 121024278 [MHC1]).
  121016637 [MHC1] group binds B2M.
  121016637 [MHC1] group changes state to 121016637 [MHC1] group.
  121016637 [MHC1] group binds AP1B1 group (AP1B1, AP1G1, AP1G2, AP1M1, AP1M2, AP1S1, AP1S2, AP1S3).
  The complex of ELOB/121027481 [ELOB]/121043887 [ELOB] + CUL5 + ELOC/121013126 [ELOC] + RNF7 activates 121024809 [APOBEC3] group by ubiquitination.

Genes:
  PIK3CD (121020585): phosphatidylinositol 4,5-bisphosphate 3-kinase catalytic subunit delta isoform isoform X1 [K00922; EC 2.7.1.153]
  PIK3CB (121033733): phosphatidylinositol 4,5-bisphosphate 3-kinase catalytic subunit beta isoform [K00922; EC 2.7.1.153]
  PIK3CA (121034018): phosphatidylinositol 4,5-bisphosphate 3-kinase catalytic subunit alpha isoform [K00922; EC 2.7.1.153]
  PLCG1 (121012188): 1-phosphatidylinositol 4,5-bisphosphate phosphodiesterase gamma-1 isoform X1 [K01116; EC 3.1.4.11]
  CDK1 (121036668): cyclin-dependent kinase 1 [K02087; EC 2.7.11.22, 2.7.11.23]
  BAD (121023947): bcl2-associated agonist of cell death [K02158]
  BAX (121018751): apoptosis regulator BAX isoform X1 [K02159]
  BCL2 (121032687): apoptosis regulator Bcl-2 [K02161]
  121014870: calmodulin-like protein 3 [K02183]
  121014873: calmodulin-like [K02183]
  CALM2 (121016318): calmodulin-2 [K02183]
  CALM3 (121018659): calmodulin-3 isoform X1 [K02183]
  CALML6 (121019338): calmodulin-like protein 6 [K02183]
  CALM1 (121032181): calmodulin-1 [K02183]
  CALML4 (121041895): LOW QUALITY PROTEIN: calmodulin-like protein 4 [K02183]
  CASP3 (121039672): caspase-3 isoform X1 [K02187; EC 3.4.22.56]
  CHEK1 (121035597): serine/threonine-protein kinase Chk1 [K02216; EC 2.7.11.1]
  FADD (121023867): FAS-associated death domain protein [K02373]
  NFKB1 (121031875): nuclear factor NF-kappa-B p105 subunit isoform X1 [K02580]
  PIK3R2 (121011002): phosphatidylinositol 3-kinase regulatory subunit beta [K02649]
  PIK3R1 (121014969): phosphatidylinositol 3-kinase regulatory subunit alpha isoform X1 [K02649]
  PIK3R3 (121027050): phosphatidylinositol 3-kinase regulatory subunit gamma [K02649]
  PRKCA (121015308): protein kinase C alpha type isoform X1 [K02677; EC 2.7.11.13]
  HRAS (121022826): GTPase HRas isoform X1 [K02833]
  RIPK1 (121020589): receptor-interacting serine/threonine-protein kinase 1 [K02861; EC 2.7.11.1]
  SKP1 (121010703): S-phase kinase-associated protein 1 [K03094]
  TNF (121022312): tumor necrosis factor [K03156]
  TNFRSF1A (121021982): tumor necrosis factor receptor superfamily member 1A isoform X1 [K03158]
  TRADD (121045448): tumor necrosis factor receptor type 1-associated DEATH domain protein [K03171]
  TRAF2 (121020261): TNF receptor-associated factor 2 isoform X1 [K03173; EC 2.3.2.27]
  TRAF6 (121043535): TNF receptor-associated factor 6 [K03175; EC 2.3.2.27]
  CUL1 (121028153): cullin-1 isoform X1 [K03347]
  FBXW11 (121010989): F-box/WD repeat-containing protein 11 isoform X1 [K03362]
  BTRC (121037135): F-box/WD repeat-containing protein 1A isoform X1 [K03362]
  RBX1 (121040293): E3 ubiquitin-protein ligase RBX1 [K03868; EC 2.3.2.32]
  121013126: elongin-C-like isoform X1 [K03872]
  ELOC (121038113): elongin-C isoform X1 [K03872]
  ELOB (121019653): elongin-B [K03873]
  121027481: elongin-B-like [K03873]
  121043887: elongin-B-like [K03873]
  CXCR4 (121030500): C-X-C chemokine receptor type 4 [K04189]
  GNG14 (121014032): putative guanine nucleotide-binding protein G(I)/G(S)/G(O) subunit gamma-14 isoform X1 [K04347]
  GNG12 (121027288): guanine nucleotide-binding protein G(I)/G(S)/G(O) subunit gamma-12 [K04347]
  PPP3CA (121031929): serine/threonine-protein phosphatase 2B catalytic subunit alpha isoform isoform X1 [K04348; EC 3.1.3.16]
  PPP3CB (121036791): serine/threonine-protein phosphatase 2B catalytic subunit beta isoform isoform X1 [K04348; EC 3.1.3.16]
  PPP3CC (121039877): serine/threonine-protein phosphatase 2B catalytic subunit gamma isoform isoform X1 [K04348; EC 3.1.3.16]
  RAF1 (121041241): RAF proto-oncogene serine/threonine-protein kinase isoform X1 [K04366; EC 2.7.11.1]
  MAP2K1 (121041863): dual specificity mitogen-activated protein kinase kinase 1 isoform X1 [K04368; EC 2.7.12.2]
  MAP2K2 (121021465): dual specificity mitogen-activated protein kinase kinase 2 isoform X1 [K04369; EC 2.7.12.2]
  MAPK3 (121022226): mitogen-activated protein kinase 3 [K04371; EC 2.7.11.24]
  MAPK1 (121023018): mitogen-activated protein kinase 1 [K04371; EC 2.7.11.24]
  FOS (121032071): proto-oncogene c-Fos [K04379]
  FASLG (121015025): tumor necrosis factor ligand superfamily member 6 [K04389]
  FAS (121016588): tumor necrosis factor receptor superfamily member 6 isoform X1 [K04390]
  RAC1 (121017559): ras-related C3 botulinum toxin substrate 1 isoform X1 [K04392]
  CASP8 (121030909): caspase-8 [K04398; EC 3.4.22.61]
  CASP9 (121021539): caspase-9 isoform X1 [K04399; EC 3.4.22.62]
  TAB1 (121040322): TGF-beta-activated kinase 1 and MAP3K7-binding protein 1 isoform X1 [K04403]
  TAB2 (121013336): TGF-beta-activated kinase 1 and MAP3K7-binding protein 2 [K04404]
  PAK1 (121039327): serine/threonine-protein kinase PAK 1 [K04409; EC 2.7.11.1]
  PAK2 (121036392): serine/threonine-protein kinase PAK 2 [K04410; EC 2.7.11.1]
  MAP3K7 (121029788): mitogen-activated protein kinase kinase kinase 7 isoform X1 [K04427; EC 2.7.11.25]
  MAP2K7 (121013900): dual specificity mitogen-activated protein kinase kinase 7 isoform X1 [K04431; EC 2.7.12.2]
  MAP2K3 (121015779): dual specificity mitogen-activated protein kinase kinase 3 [K04432; EC 2.7.12.2]
  MAP2K6 (121015350): dual specificity mitogen-activated protein kinase kinase 6 isoform X1 [K04433; EC 2.7.12.2]
  CRK (121017297): adapter molecule crk isoform X1 [K04438]
  CRKL (121023034): crk-like protein [K04438]
  MAPK9 (121010516): mitogen-activated protein kinase 9 isoform X1 [K04440; EC 2.7.11.24]
  MAPK10 (121033019): mitogen-activated protein kinase 10 isoform X1 [K04440; EC 2.7.11.24]
  MAPK8 (121036923): mitogen-activated protein kinase 8 isoform X1 [K04440; EC 2.7.11.24]
  MAPK11 (121024845): mitogen-activated protein kinase 11 [K04441; EC 2.7.11.24]
  MAPK14 (121029354): mitogen-activated protein kinase 14 isoform X1 [K04441; EC 2.7.11.24]
  MAPK13 (121029356): mitogen-activated protein kinase 13 isoform X1 [K04441; EC 2.7.11.24]
  MAPK12 (121040120): mitogen-activated protein kinase 12 [K04441; EC 2.7.11.24]
  NFATC1 (121033234): nuclear factor of activated T-cells, cytoplasmic 1 [K04446]
  JUN (121027214): transcription factor AP-1 [K04448]
  AKT2 (121011444): RAC-beta serine/threonine-protein kinase isoform X1 [K04456; EC 2.7.11.1]
  AKT3 (121015111): RAC-gamma serine/threonine-protein kinase isoform X1 [K04456; EC 2.7.11.1]
  AKT1 (121032358): RAC-alpha serine/threonine-protein kinase isoform X1 [K04456; EC 2.7.11.1]
  CHUK (121037105): inhibitor of nuclear factor kappa-B kinase subunit alpha isoform X1 [K04467; EC 2.7.11.10]
  GNAO1 (121045329): guanine nucleotide-binding protein G(o) subunit alpha [K04534]
  GNB1 (121019302): guanine nucleotide-binding protein G(I)/G(S)/G(T) subunit beta-1 [K04536]
  GNB2 (121017640): guanine nucleotide-binding protein G(I)/G(S)/G(T) subunit beta-2 [K04537]
  GNB4 (121034022): guanine nucleotide-binding protein subunit beta-4 [K04538]
  GNB5 (121041716): guanine nucleotide-binding protein subunit beta-5 isoform X1 [K04539]
  GNG3 (121023990): guanine nucleotide-binding protein G(I)/G(S)/G(O) subunit gamma-3 [K04540]
  121035466: guanine nucleotide-binding protein G(I)/G(S)/G(O) subunit gamma-3 [K04540]
  GNG4 (121023145): guanine nucleotide-binding protein G(I)/G(S)/G(O) subunit gamma-4 isoform X1 [K04541]
  GNG5 (121027385): guanine nucleotide-binding protein G(I)/G(S)/G(O) subunit gamma-5 [K04542]
  GNG7 (121021435): guanine nucleotide-binding protein G(I)/G(S)/G(O) subunit gamma-7 [K04543]
  GNG8 (121018664): guanine nucleotide-binding protein G(I)/G(S)/G(O) subunit gamma-8 isoform X1 [K04544]
  GNG10 (121034834): guanine nucleotide-binding protein G(I)/G(S)/G(O) subunit gamma-10 [K04545]
  GNG11 (121028732): guanine nucleotide-binding protein G(I)/G(S)/G(O) subunit gamma-11 [K04546]
  GNG13 (121019755): guanine nucleotide-binding protein G(I)/G(S)/G(O) subunit gamma-13 [K04547]
  GNGT1 (121028731): guanine nucleotide-binding protein G(T) subunit gamma-T1 [K04548]
  GNGT2 (121044824): guanine nucleotide-binding protein G(I)/G(S)/G(O) subunit gamma-T2 [K04549]
  BCL2L1 (121012341): bcl-2-like protein 1 [K04570]
  GNAI2 (121011233): guanine nucleotide-binding protein G(i) subunit alpha-2 [K04630]
  GNAI3 (121027636): guanine nucleotide-binding protein G(i) subunit alpha-3 [K04630]
  GNAI1 (121028803): guanine nucleotide-binding protein G(i) subunit alpha-1 [K04630]
  121013601: guanine nucleotide-binding protein G(q) subunit alpha isoform X1 [K04634]
  GNA11 (121021509): guanine nucleotide-binding protein subunit alpha-11 [K04635]
  RPS6KB2 (121023683): ribosomal protein S6 kinase beta-2 isoform X1 [K04688; EC 2.7.11.1]
  RPS6KB1 (121044690): ribosomal protein S6 kinase beta-1 isoform X1 [K04688; EC 2.7.11.1]
  BID (121021909): BH3-interacting domain death agonist [K04726]
  ATM (121035348): serine-protein kinase ATM isoform X1 [K04728; EC 2.7.11.1]
  MYD88 (121033462): myeloid differentiation primary response protein MyD88 [K04729]
  IRAK1 (121025099): interleukin-1 receptor-associated kinase 1 isoform X1 [K04730; EC 2.7.11.1]
  IRAK4 (121038701): interleukin-1 receptor-associated kinase 4 isoform X1 [K04733; EC 2.7.11.1]
  NFKBIA (121031656): NF-kappa-B inhibitor alpha [K04734]
  RELA (121023959): transcription factor p65 [K04735]
  ITPR1 (121041326): inositol 1,4,5-trisphosphate receptor type 1 isoform X1 [K04958]
  ITPR2 (121038795): inositol 1,4,5-trisphosphate receptor type 2 isoform X1 [K04959]
  ITPR3 (121029298): inositol 1,4,5-trisphosphate receptor type 3 isoform X1 [K04960]
  TNFRSF1B (121021339): LOW QUALITY PROTEIN: tumor necrosis factor receptor superfamily member 1B [K05141]
  TBK1 (121040822): serine/threonine-protein kinase TBK1 isoform X1 [K05410; EC 2.7.11.10]
  IRF3 (121018789): interferon regulatory factor 3 isoform X1 [K05411]
  121034395: interferon alpha [K05414]
  121035166: interferon alpha [K05414]
  121034394: interferon beta [K05415]
  TAP1 (121029258): antigen peptide transporter 1 [K05653; EC 7.4.2.14]
  TAP2 (121029257): antigen peptide transporter 2 [K05654; EC 7.4.2.14]
  PTK2 (121043038): focal adhesion kinase 1 isoform X1 [K05725; EC 2.7.10.2]
  PAK3 (121025715): serine/threonine-protein kinase PAK 3 isoform X1 [K05733; EC 2.7.11.1]
  PAK4 (121011476): serine/threonine-protein kinase PAK 4 isoform X1 [K05734; EC 2.7.11.1]
  PAK6 (121041497): serine/threonine-protein kinase PAK 6 isoform X1 [K05735; EC 2.7.11.1]
  PAK5 (121012482): serine/threonine-protein kinase PAK 5 isoform X1 [K05736; EC 2.7.11.1]
  LIMK1 (121017453): LIM domain kinase 1 [K05743; EC 2.7.11.1]
  LIMK2 (121022669): LIM domain kinase 2 isoform X1 [K05744; EC 2.7.11.1]
  PXN (121010235): paxillin isoform X1 [K05760]
  CFL1 (121023791): cofilin-1 isoform X1 [K05765]
  121030664: cofilin-2-like [K05765]
  CFL2 (121031643): cofilin-2 [K05765]
  121043652: cofilin-1-like [K05765]
  PLCG2 (121009974): 1-phosphatidylinositol 4,5-bisphosphate phosphodiesterase gamma-2 [K05859; EC 3.1.4.11]
  CDC25C (121010761): M-phase inducer phosphatase 3 isoform X1 [K05867; EC 3.1.3.48]
  CCNB1 (121014916): G2/mitotic-specific cyclin-B1 [K05868]
  PTK2B (121022204): protein-tyrosine kinase 2-beta isoform X1 [K05871; EC 2.7.10.2]
  PPP3R1 (121019078): calcineurin subunit B type 1 isoform X1 [K06268]
  PPP3R2 (121034769): calcineurin subunit B type 2 [K06268]
  CD3D (121035465): T-cell surface glycoprotein CD3 delta chain isoform X1 [K06450]
  CD3E (121035463): T-cell surface glycoprotein CD3 epsilon chain [K06451]
  CD3G (121035464): T-cell surface glycoprotein CD3 gamma chain [K06452]
  CD247 (121015079): T-cell surface glycoprotein CD3 zeta chain isoform X1 [K06453]
  CD4 (121021965): T-cell surface glycoprotein CD4 [K06454]
  WEE1 (121018239): wee1-like protein kinase isoform X1 [K06632; EC 2.7.11.1]
  WEE2 (121028231): wee1-like protein kinase 2 isoform X1 [K06632; EC 2.7.11.1]
  ATR (121033766): serine/threonine-protein kinase ATR isoform X1 [K06640; EC 2.7.11.1]
  BST2 (121010977): bone marrow stromal antigen 2 [K06731]
  121016637: H-2 class I histocompatibility antigen, Q10 alpha chain-like isoform X1 [K06751]
  121022363: LOW QUALITY PROTEIN: patr class I histocompatibility antigen, A-2 alpha chain-like [K06751]
  121023084: DLA class I histocompatibility antigen, A9/A9 alpha chain-like isoform X1 [K06751]
  121023085: class I histocompatibility antigen, Gogo-C*0203 alpha chain-like isoform X1 [K06751]
  121023100: LOW QUALITY PROTEIN: BOLA class I histocompatibility antigen, alpha chain BL3-7-like [K06751]
  121023114: class I histocompatibility antigen, Gogo-B*0101 alpha chain-like isoform X1 [K06751]
  121023115: LOW QUALITY PROTEIN: DLA class I histocompatibility antigen, A9/A9 alpha chain-like [K06751]
  121024246: class I histocompatibility antigen, Gogo-B*0201 alpha chain-like isoform X1 [K06751]
  121024278: class I histocompatibility antigen, Gogo-B*0201 alpha chain-like [K06751]
  MTOR (121021042): serine/threonine-protein kinase mTOR isoform X1 [K07203; EC 2.7.11.1]
  IKBKB (121012848): inhibitor of nuclear factor kappa-B kinase subunit beta isoform X1 [K07209; EC 2.7.11.10]
  IKBKG (121025049): NF-kappa-B essential modulator isoform X1 [K07210]
  GNB3 (121021966): guanine nucleotide-binding protein G(I)/G(S)/G(T) subunit beta-3 [K07825]
  GNG2 (121031761): guanine nucleotide-binding protein G(I)/G(S)/G(O) subunit gamma-2 [K07826]
  KRAS (121038809): GTPase KRas isoform X1 [K07827]
  NRAS (121027738): GTPase NRas [K07828]
  RAC2 (121040395): ras-related C3 botulinum toxin substrate 2 isoform X1 [K07860]
  RAC3 (121018087): ras-related C3 botulinum toxin substrate 3 [K07861]
  B2M (121041626): beta-2-microglobulin [K08055]
  PDIA3 (121041608): protein disulfide-isomerase A3 [K08056; EC 5.3.4.1]
  CALR (121014055): calreticulin isoform X1 [K08057]
  TAPBP (121029279): TAP binding protein (tapasin) [K08058]
  CYCS (121028606): cytochrome c [K08738]
  121030343: cytochrome c [K08738]
  121034013: cytochrome c [K08738]
  121034919: cytochrome c [K08738]
  TRAF5 (121011741): TNF receptor-associated factor 5 isoform X1 [K09849]
  121026443: toll-like receptor 2 [K10159]
  121026463: toll-like receptor 2 [K10159]
  TLR4 (121034896): toll-like receptor 4 isoform X1 [K10160]
  CUL4B (121025448): cullin-4B isoform X1 [K10609]
  CUL4A (121037644): cullin-4A [K10609]
  DDB1 (121043330): DNA damage-binding protein 1 [K10610]
  RNF7 (121033758): RING-box protein 2 [K10611]
  CUL5 (121035307): cullin-5 [K10612]
  121031448: T cell receptor alpha chain V region [K10784]
  121028976: T-cell receptor beta chain V region [K10785]
  DCAF1 (121011256): DDB1- and CUL4-associated factor 1 [K11789; EC 2.7.11.1]
  AP1G1 (121009749): AP-1 complex subunit gamma-1 isoform X1 [K12391]
  AP1G2 (121031527): AP-1 complex subunit gamma-like 2 isoform X1 [K12391]
  AP1B1 (121022602): AP-1 complex subunit beta-1 isoform X1 [K12392]
  AP1M1 (121010945): AP-1 complex subunit mu-1 [K12393]
  AP1M2 (121013979): AP-1 complex subunit mu-2 isoform X1 [K12393]
  AP1S1 (121017656): AP-1 complex subunit sigma-1A [K12394]
  AP1S2 (121025671): AP-1 complex subunit sigma-2 isoform X1 [K12394]
  AP1S3 (121014499): AP-1 complex subunit sigma-3 isoform X1 [K12395]
  STING1 (121010787): stimulator of interferon genes protein isoform X1 [K12654]
  BAK1 (121029294): bcl-2 homologous antagonist/killer [K14021]
  NFATC2 (121019973): nuclear factor of activated T-cells, cytoplasmic 2 isoform X1 [K17332]
  NFATC3 (121045484): nuclear factor of activated T-cells, cytoplasmic 3 isoform X4 [K17333]
  NFATC4 (121031578): nuclear factor of activated T-cells, cytoplasmic 4 [K17334]
  CGAS (121029669): cyclic GMP-AMP synthase [K17834; EC 2.7.7.86]
  121024809: DNA dC->dU-editing enzyme APOBEC-3G-like [K18750; EC 3.5.4.-]
  121026324: DNA dC->dU-editing enzyme APOBEC-3Ca [K18750; EC 3.5.4.-]
  121026344: DNA dC->dU-editing enzyme APOBEC-3Ca-like [K18750; EC 3.5.4.-]
  121040332: DNA dC->dU-editing enzyme APOBEC-3H [K18750; EC 3.5.4.-]
  PRKCB (121019369): protein kinase C beta type isoform X1 [K19662; EC 2.7.11.13]
  PRKCG (121018827): protein kinase C gamma type isoform X1 [K19663; EC 2.7.11.13]
  CCNB2 (121041777): G2/mitotic-specific cyclin-B2 isoform X1 [K21770]
  CCNB3 (121025949): G2/mitotic-specific cyclin-B3 isoform X1 [K21771]
  SAMHD1 (121012233): deoxynucleoside triphosphate triphosphohydrolase SAMHD1 isoform X1 [K22544; EC 3.1.5.-]
  TAPBPL (121022088): tapasin-related protein isoform X1 [K28445]
